L-serine biosynthesis in Secundilactobacillus collinoides

Class: Amino-acid biosynthesis. Proteins placed by automatic annotation (unreviewed entries).

Sub-pathway: L-serine from 3-phospho-D-glycerate
Step 1 of 3: phosphoglycerate dehydrogenase (EC 1.1.1.95); 2-oxoglutarate reductase (EC 1.1.1.399). Genes: TY91_13535 (A0A166G631)
  (2R)-3-phosphoglycerate + NAD(+) = 3-phosphooxypyruvate + NADH + H(+) [RHEA:12641]
  (R)-2-hydroxyglutarate + NAD(+) = 2-oxoglutarate + NADH + H(+) [RHEA:49612]
Step 2 of 3: phosphoserine transaminase (EC 2.6.1.52). Genes: serC (TY91_13530, A0A166G615)
  O-phospho-L-serine + 2-oxoglutarate = 3-phosphooxypyruvate + L-glutamate [RHEA:14329]
  4-(phosphooxy)-L-threonine + 2-oxoglutarate = (R)-3-hydroxy-2-oxo-4-phosphooxybutanoate + L-glutamate [RHEA:16573]
